FAD biosynthesis in Antarctobacter heliothermus

Class: Cofactor biosynthesis. Proteins placed by automatic annotation (unreviewed entries).

Sub-pathway: FAD from FMN
Step 1 of 1: FAD synthase (EC 2.7.7.2); riboflavin kinase (EC 2.7.1.26). Genes: ribF (ANTHELSMS3_00105, A0A222DYP7)
  FMN + ATP + H(+) = FAD + diphosphate [RHEA:17237]
  riboflavin + ATP = FMN + ADP + H(+) [RHEA:14357]
